Organism: Brucella daejeonensis. Proteins placed by automatic annotation (unreviewed entries).

Member: cytochrome-c oxidase (EC 7.1.1.9). Genes: FHS76_002151 (A0A7W9AX86), FHS76_003304 (A0A7W9AZT2)
  4 Fe(II)-[cytochrome c] + O2 + 8 H(+)(in) = 4 Fe(III)-[cytochrome c] + 2 H2O + 4 H(+)(out) [RHEA:11436]
Other members. Genes: FHS76_002154 (A0A7W9AXK5)

Pathway: oxidative phosphorylation (energy metabolism) in Brucella daejeonensis.
